Pathway: One carbon pool by folate - Candidatus Profftia tarda
KEGG pathway ptf00670
Organism: Candidatus Profftia tarda (Prokaryotes > Bacteria > Enterobacteria > Profftia)
Projected from a reference pathway through KEGG orthologs, so not all of it need apply to this organism.
Only part of this genome's gene assignments is listed here.
Class: Metabolism > Metabolism of cofactors and vitamins

## C1-unit interconversion, prokaryotes (module M00140, partly present)
1) Tetrahydrofolate <=> 5,10-Methylenetetrahydrofolate. 5,10-Methylenetetrahydrofolate + Glycine + H2O <=> Tetrahydrofolate + L-Serine (R00945, EC 2.1.2.1). Catalysed by glycine hydroxymethyltransferase: glyA (PROFFT_A_00170).
2) 5,10-Methylenetetrahydrofolate <=> 5,10-Methenyltetrahydrofolate. 5,10-Methylenetetrahydrofolate + NADP+ <=> 5,10-Methenyltetrahydrofolate + NADPH (R01220, EC 1.5.1.5). Catalysed by methylenetetrahydrofolate dehydrogenase (NADP+) / methenyltetrahydrofolate cyclohydrolase: folD (PROFFT_A_02510).
3) 5,10-Methenyltetrahydrofolate <=> 10-Formyltetrahydrofolate. 5,10-Methenyltetrahydrofolate + H2O <=> 10-Formyltetrahydrofolate + H+ (R01655, EC 3.5.4.9). Catalysed by methylenetetrahydrofolate dehydrogenase (NADP+) / methenyltetrahydrofolate cyclohydrolase: folD.
4) 10-Formyltetrahydrofolate <=> Tetrahydrofolate. Reaction R00943.

## Further reactions
* L-Methionine => S-Adenosyl-L-methionine. Orthophosphate + Diphosphate + S-Adenosyl-L-methionine <=> ATP + L-Methionine + H2O (R00177, EC 2.5.1.6). Catalysed by S-adenosylmethionine synthetase: metK (PROFFT_A_00850).
* 5,10-Methylenetetrahydrofolate <=> Dihydrofolate. dUMP + 5,10-Methylenetetrahydrofolate <=> Dihydrofolate + dTMP (R02101, EC 2.1.1.45). Catalysed by thymidylate synthase: thyA (PROFFT_A_04170).
* Dihydrofolate <=> Tetrahydrofolate. Tetrahydrofolate + NAD+ <=> Dihydrofolate + NADH + H+ (R00936, EC 1.5.1.3). Catalysed by dihydrofolate reductase: folA (PROFFT_A_01290).
* Dihydrofolate <=> Tetrahydrofolate. Tetrahydrofolate + NADP+ <=> Dihydrofolate + NADPH + H+ (R00939, EC 1.5.1.3). Catalysed by dihydrofolate reductase: folA.
* Folate => Tetrahydrofolate. Tetrahydrofolate + 2 NAD+ <=> Folate + 2 NADH + 2 H+ (R00937, EC 1.5.1.3). Catalysed by dihydrofolate reductase: folA.
* Folate => Tetrahydrofolate. Tetrahydrofolate + 2 NADP+ <=> Folate + 2 NADPH + 2 H+ (R00940, EC 1.5.1.3). Catalysed by dihydrofolate reductase: folA.
* Folate <=> Dihydrofolate. Dihydrofolate + NAD+ <=> Folate + NADH + H+ (R02235, EC 1.5.1.3). Catalysed by dihydrofolate reductase: folA.
* Folate <=> Dihydrofolate. Dihydrofolate + NADP+ <=> Folate + NADPH + H+ (R02236, EC 1.5.1.3). Catalysed by dihydrofolate reductase: folA.

## Other genes on the map
* lpdA (PROFFT_A_01540): dihydrolipoyl dehydrogenase [K00382; EC 1.8.1.4]
